# Cell cycle organisation > cell cycle control > regulation > MuvB/DREAM regulatory complexes > component ALY

Organism: Cardamine hirsuta
Source: MapMan bin assignment (PLAZA 5.0)

Genes assigned to this bin (3):
- CARHR079720
- CARHR097400
- CARHR186140

Identifier: 13.1.2.1.1
Parent bin: Cell cycle organisation > cell cycle control > regulation > MuvB/DREAM regulatory complexes
